Ethanolamine degradation in Pseudomonas simiae

Class: Amine and polyamine degradation. Proteins placed by automatic annotation (unreviewed entries).

Member: ethanolamine ammonia-lyase (EC 4.3.1.7). Genes: eutC (PS417_24825, A0A1N7U9I6), eutB (PS417_24820, A0A1N7UI07)
  ethanolamine = acetaldehyde + NH4(+) [RHEA:15313]
